Energy Metabolism in Halanaerobium hydrogeniformans
Subsystem of EMBL GEMs Halanaerobium hydrogeniformans, a genome-scale metabolic model of Halanaerobium hydrogeniformans. It holds 6 reactions and 7 genes.
The model file names no subsystems; reactions are grouped by the subsystem or pathway that their identifiers have in BiGG, VMH, KEGG or MetaCyc, so a group may be only a fragment of its pathway.

1. Quinon:iron(III) oxidoreductase (FERIRDe)
   2 Fe3+ [extracellular space] + Ubiquinol [cytosol] -> 2 Fe2+ [extracellular space] + 2 H+ [extracellular space] + Ubiquinone [cytosol]

2. NADH dehydrogenase (NADHDH)
   3 H+ [cytosol] + NADH [cytosol] + Ubiquinone [cytosol] -> NAD+ [cytosol] + 2 H+ [extracellular space] + Ubiquinol [cytosol]
   Genes: WP_013406264.1 or WP_013406265.1 or WP_013406352.1

3. Ferredoxin NADH linked hydrogenase (HYDFDN)
   3 H+ + NADH + Ferredoxin (reduced form 4:2) -> 2 H2 + NAD+ + Ferredoxin (oxidized form 4:2)  (cytosol)
   Genes: WP_013406264.1 and WP_013406352.1 and WP_013406355.1

4. Ferredoxin NADPH linked hydrogenase (HYDFDN2r)
   2 H2 + NADP+ + Ferredoxin (oxidized form 4:2) <-> 3 H+ + NADPH + Ferredoxin (reduced form 4:2)  (cytosol)
   Genes: WP_013406264.1 and WP_013406352.1 and WP_013406355.1

5. Rubredoxin oxidoreductase (RDXR)
   NADH + 2 Rubredoxin oxidized -> H+ + NAD+ + 2 Rubredoxin reduced  (cytosol)
   Genes: WP_013405768.1 and WP_013406601.1

6. Rubredoxin oxygen reductase (ROO)
   4 H+ + O2 + 4 Rubredoxin reduced -> 2 H2O + 4 Rubredoxin oxidized  (cytosol)
   Genes: WP_013405768.1 and WP_013406093.1

Genes: WP_013406264.1, WP_013406352.1, WP_013406355.1, WP_013406265.1, WP_013405768.1, WP_013406601.1, WP_013406093.1